IMP biosynthesis via de novo pathway in Deinococcus peraridilitoris DSM 19664

Class: Purine metabolism. Proteins placed by automatic annotation (unreviewed entries).

Sub-pathway: IMP from 5-formamido-1-(5-phospho-D-ribosyl)imidazole-4-carboxamide
Step 1 of 1: IMP cyclohydrolase (EC 3.5.4.10); phosphoribosylaminoimidazolecarboxamide formyltransferase (EC 2.1.2.3). Genes: purH (Deipe_3728, L0A6U5)
  IMP + H2O = 5-formamido-1-(5-phospho-D-ribosyl)imidazole-4-carboxamide [RHEA:18445]
  (6R)-10-formyltetrahydrofolate + 5-amino-1-(5-phospho-beta-D-ribosyl)imidazole-4-carboxamide = 5-formamido-1-(5-phospho-D-ribosyl)imidazole-4-carboxamide + (6S)-5,6,7,8-tetrahydrofolate [RHEA:22192]

Sub-pathway: N(1)-(5-phospho-D-ribosyl)glycinamide from 5-phospho-alpha-D-ribose 1-diphosphate
Step 1 of 2: amidophosphoribosyltransferase (EC 2.4.2.14). Genes: purF (Deipe_0718, K9ZZD9)
  5-phospho-beta-D-ribosylamine + L-glutamate + diphosphate = 5-phospho-alpha-D-ribose 1-diphosphate + L-glutamine + H2O [RHEA:14905]
Step 2 of 2: phosphoribosylamine--glycine ligase (EC 6.3.4.13). Genes: purD (Deipe_3389, L0A6L6)
  5-phospho-beta-D-ribosylamine + glycine + ATP = N(1)-(5-phospho-beta-D-ribosyl)glycinamide + ADP + phosphate + H(+) [RHEA:17453]

Sub-pathway: N(2)-formyl-N(1)-(5-phospho-D-ribosyl)glycinamide from N(1)-(5-phospho-D-ribosyl)glycinamide (10-formyl THF route)
Step 1 of 1: phosphoribosylglycinamide formyltransferase 1 (EC 2.1.2.2). Genes: purN (Deipe_3388, L0A4P1)
  N(1)-(5-phospho-beta-D-ribosyl)glycinamide + (6R)-10-formyltetrahydrofolate = N(2)-formyl-N(1)-(5-phospho-beta-D-ribosyl)glycinamide + (6S)-5,6,7,8-tetrahydrofolate + H(+) [RHEA:15053]

Sub-pathway: 5-amino-1-(5-phospho-D-ribosyl)imidazole from N(2)-formyl-N(1)-(5-phospho-D-ribosyl)glycinamide
Step 1 of 2: phosphoribosylformylglycinamidine synthase (EC 6.3.5.3). Genes: purL (Deipe_0717, K9ZXI2), purS (Deipe_0713, K9ZZD6)
  N(2)-formyl-N(1)-(5-phospho-beta-D-ribosyl)glycinamide + L-glutamine + ATP + H2O = 2-formamido-N(1)-(5-O-phospho-beta-D-ribosyl)acetamidine + L-glutamate + ADP + phosphate + H(+) [RHEA:17129]
Step 1 of 2: phosphoribosylformylglycinamidine synthase (EC 6.3.5.3); glutaminase (EC 3.5.1.2). Genes: purQ (Deipe_0714, K9ZXB3)
  N(2)-formyl-N(1)-(5-phospho-beta-D-ribosyl)glycinamide + L-glutamine + ATP + H2O = 2-formamido-N(1)-(5-O-phospho-beta-D-ribosyl)acetamidine + L-glutamate + ADP + phosphate + H(+) [RHEA:17129]
  L-glutamine + H2O = L-glutamate + NH4(+) [RHEA:15889]
Step 2 of 2: phosphoribosylformylglycinamidine cyclo-ligase (EC 6.3.3.1). Genes: purM (Deipe_3255, L0A6A9)
  2-formamido-N(1)-(5-O-phospho-beta-D-ribosyl)acetamidine + ATP = 5-amino-1-(5-phospho-beta-D-ribosyl)imidazole + ADP + phosphate + H(+) [RHEA:23032]

Sub-pathway: 5-amino-1-(5-phospho-D-ribosyl)imidazole-4-carboxylate from 5-amino-1-(5-phospho-D-ribosyl)imidazole (N5-CAIR route)
Step 1 of 2: 5-(carboxyamino)imidazole ribonucleotide synthase (EC 6.3.4.18). Genes: purK (Deipe_1844, L0A2X3)
  5-amino-1-(5-phospho-beta-D-ribosyl)imidazole + hydrogencarbonate + ATP = 5-carboxyamino-1-(5-phospho-D-ribosyl)imidazole + ADP + phosphate + 2 H(+) [RHEA:19317]
Step 2 of 2: 5-(carboxyamino)imidazole ribonucleotide mutase (EC 5.4.99.18). Genes: purE (Deipe_1843, L0A1N2)
  5-carboxyamino-1-(5-phospho-D-ribosyl)imidazole + H(+) = 5-amino-1-(5-phospho-D-ribosyl)imidazole-4-carboxylate [RHEA:13193]

Sub-pathway: 5-amino-1-(5-phospho-D-ribosyl)imidazole-4-carboxamide from 5-amino-1-(5-phospho-D-ribosyl)imidazole-4-carboxylate
Step 1 of 2: phosphoribosylaminoimidazolesuccinocarboxamide synthase (EC 6.3.2.6). Genes: purC (Deipe_0712, K9ZXH7)
  5-amino-1-(5-phospho-D-ribosyl)imidazole-4-carboxylate + L-aspartate + ATP = (2S)-2-[5-amino-1-(5-phospho-beta-D-ribosyl)imidazole-4-carboxamido]succinate + ADP + phosphate + 2 H(+) [RHEA:22628]
Step 2 of 2: adenylosuccinate lyase (EC 4.3.2.2). Genes: Deipe_2845 (L0A336)
  N(6)-(1,2-dicarboxyethyl)-AMP = fumarate + AMP [RHEA:16853]
  (2S)-2-[5-amino-1-(5-phospho-beta-D-ribosyl)imidazole-4-carboxamido]succinate = 5-amino-1-(5-phospho-beta-D-ribosyl)imidazole-4-carboxamide + fumarate [RHEA:23920]

Sub-pathway: formate from 10-formyl-5,6,7,8-tetrahydrofolate
Step 1 of 1: formyltetrahydrofolate deformylase (EC 3.5.1.10). Genes: purU (Deipe_2871, L0A4H8)
  (6R)-10-formyltetrahydrofolate + H2O = (6S)-5,6,7,8-tetrahydrofolate + formate + H(+) [RHEA:19833]
